L-lysine degradation via saccharopine pathway in Pyrenophora teres f. teres 0-1

Class: Amino-acid degradation. Proteins placed by automatic annotation (unreviewed entries).

Other members. Genes: PTT_17481 (E3S4K0)
